Exchange and demand reactions in unclassified Clostridiales 6 (metagenomic species pangenome msp_1078)
Subsystem of Gut microbiome atlas model msp_1078, a genome-scale metabolic model of unclassified Clostridiales 6 (metagenomic species pangenome msp_1078). It holds 122 reactions.

Boundary reactions, boundary, both ways: Cl-; Cu2+; Mg; Ca2+; H2O; H2; Fe2+; fe3; L-Alanine; L-Arginine; L-Asparagine; L-Aspartate; L-Cysteine; L-Glutamate; L-Glutamine; L-Histidine; L-Isoleucine; L-Leucine; L-Lysine; L-Methionine; L-Phenylalanine; L-Threonine; L-Tryptophan; L-Tyrosine; L-Valine; Glycine; L-Proline; Mn2+; Co2+; Folate; H+; Zn2+; L-Serine.

Boundary reactions, boundary, enters the system: Sulfate; Phosphate; D-Glucose; Adenosine; AMP; Deoxyadenosine; Deoxycytidine; D-Ribose; Heme; HYXN; Inosine; Maltose; Niacin; Pyridoxal; Riboflavin; Thyminose; Uracil; Uridine; PAN; D-Fructose; D-Mannose; Starch.

Boundary reactions, boundary, closed by default: NH3; Nitrite; O2; Amylotriose; BIOT; Cytidine; D-Alanine; Deoxyguanosine; Deoxyinosine; Deoxyuridine; D-Serine; GLUM; Glycerol; GSH; Guanine; Homocysteine; L-Inositol; Ornithine; PPi; XAN; 5'-Deoxyadenosine; BET; Calomide; Cbl; Citrate; Cys-Gly; Glycolaldehyde; Maltohexaose; Methanol; N-Acetyl-D-glucosamine; Putrescine; Sorbitol; Spermidine; Thiamin; Adenine; Nicotinamide; 4-Hydroxybenzoate; D-Glutamate; Siroheme; Menaquinone 7; 2-Demethylmenaquinone 8; Menaquinone 8; Ubiquinone-8; Nicotinamide ribonucleotide; Oxalate; Amylose; H2O2; NO; Sulfite; N2.

Boundary reactions, boundary, leaves the system: Biomass; Butyrate; D-Lactate; Ethanol; Formate; L-Lactate; Propionate; CO2; Acetate; Succinate; H2S; Acetaldehyde; Choline; Acetoacetate; Formaldehyde; Fumarate; Isovaleric acid.